L-valine biosynthesis in Kutzneria viridogrisea DSM 43870

Class: Amino-acid biosynthesis. Proteins placed by automatic annotation (unreviewed entries).

Sub-pathway: L-valine from pyruvate
Step 1 of 4: acetolactate synthase (EC 2.2.1.6). Genes: KALB_7416 (W5WHU8), KALB_7417 (W5WRH6)
  2 pyruvate + H(+) = (2S)-2-acetolactate + CO2 [RHEA:25249]
Step 2 of 4: ketol-acid reductoisomerase (NADP(+)) (EC 1.1.1.86); ketol-acid reductoisomerase [NAD(P)(+)] (EC 1.1.1.383). Genes: ilvC (KALB_7415, W5WIU1)
  (2R)-2,3-dihydroxy-3-methylbutanoate + NADP(+) = (2S)-2-acetolactate + NADPH + H(+) [RHEA:22068]
  (2R,3R)-2,3-dihydroxy-3-methylpentanoate + NADP(+) = (S)-2-ethyl-2-hydroxy-3-oxobutanoate + NADPH + H(+) [RHEA:13493]
Step 3 of 4: dihydroxy-acid dehydratase (EC 4.2.1.9). Genes: ilvD (KALB_7419, W5WJN3)
  (2R,3R)-2,3-dihydroxy-3-methylpentanoate = (S)-3-methyl-2-oxopentanoate + H2O [RHEA:27694]
  (2R)-2,3-dihydroxy-3-methylbutanoate = 3-methyl-2-oxobutanoate + H2O [RHEA:24809]
Step 4 of 4: branched-chain-amino-acid transaminase (EC 2.6.1.42). Genes: KALB_6128 (W5WE72)
  L-isoleucine + 2-oxoglutarate = (S)-3-methyl-2-oxopentanoate + L-glutamate [RHEA:24801]
  L-leucine + 2-oxoglutarate = 4-methyl-2-oxopentanoate + L-glutamate [RHEA:18321]
  L-valine + 2-oxoglutarate = 3-methyl-2-oxobutanoate + L-glutamate [RHEA:24813]
Step 4 of 4: branched-chain-amino-acid transaminase (EC 2.6.1.42). Genes: KALB_1950 (W5W3G2)
  L-valine + 2-oxoglutarate = 3-methyl-2-oxobutanoate + L-glutamate [RHEA:24813]
  L-leucine + 2-oxoglutarate = 4-methyl-2-oxopentanoate + L-glutamate [RHEA:18321]
  L-isoleucine + 2-oxoglutarate = (S)-3-methyl-2-oxopentanoate + L-glutamate [RHEA:24801]
Step 4 of 4: branched-chain-amino-acid transaminase (EC 2.6.1.42). Genes: ilvE (KALB_4444, W5WBA0)
  L-valine + 2-oxoglutarate = 3-methyl-2-oxobutanoate + L-glutamate [RHEA:24813]
  L-isoleucine + 2-oxoglutarate = (S)-3-methyl-2-oxopentanoate + L-glutamate [RHEA:24801]
  L-leucine + 2-oxoglutarate = 4-methyl-2-oxopentanoate + L-glutamate [RHEA:18321]
